MapMan bin: Vesicle trafficking > ER export trafficking > protein cargo receptor activities > P24 GPI-anchor protein cargo receptor complex > component p24-beta
Species: Marchantia polymorpha
Database: MapMan bin assignment (PLAZA 5.0)
Identifier: 22.1.2.1.1
Parent bin: Vesicle trafficking > ER export trafficking > protein cargo receptor activities > P24 GPI-anchor protein cargo receptor complex

Genes assigned to this bin (2):
- Mapoly0068s0081
- Mapoly0090s0064
